Organism: Pseudoduganella dura. Proteins placed by automatic annotation (unreviewed entries).

Sub-pathway: 1-deoxy-D-xylulose 5-phosphate from D-glyceraldehyde 3-phosphate and pyruvate
Step 1 of 1: 1-deoxy-D-xylulose-5-phosphate synthase (EC 2.2.1.7). Genes: dxs (GJV26_09120, A0A6I3XDL2)
  D-glyceraldehyde 3-phosphate + pyruvate + H(+) = 1-deoxy-D-xylulose 5-phosphate + CO2 [RHEA:12605]

Pathway: 1-deoxy-D-xylulose 5-phosphate biosynthesis (metabolic intermediate biosynthesis) in Pseudoduganella dura.
